Organism: Corynebacterium anserum. Proteins placed by automatic annotation (unreviewed entries).

Other members. Genes: acpP (GP473_03060, A0A7G7YMR8)

Pathway: fatty acid biosynthesis (lipid metabolism) in Corynebacterium anserum.
